Organism: Acaryochloris marina MBIC11017. Proteins placed by automatic annotation (unreviewed entries).

Sub-pathway: N(1)-(5-phospho-D-ribosyl)glycinamide from 5-phospho-alpha-D-ribose 1-diphosphate
Step 1 of 2: amidophosphoribosyltransferase (EC 2.4.2.14). Genes: purF (AM1_2613, B0C6R4)
  5-phospho-beta-D-ribosylamine + L-glutamate + diphosphate = 5-phospho-alpha-D-ribose 1-diphosphate + L-glutamine + H2O [RHEA:14905]
Step 2 of 2: phosphoribosylamine--glycine ligase (EC 6.3.4.13). Genes: purD (AM1_2172, B0BZX6)
  5-phospho-beta-D-ribosylamine + glycine + ATP = N(1)-(5-phospho-beta-D-ribosyl)glycinamide + ADP + phosphate + H(+) [RHEA:17453]

Sub-pathway: N(2)-formyl-N(1)-(5-phospho-D-ribosyl)glycinamide from N(1)-(5-phospho-D-ribosyl)glycinamide (10-formyl THF route)
Step 1 of 1: phosphoribosylglycinamide formyltransferase 1 (EC 2.1.2.2). Genes: purN (AM1_4357, B0CET9)
  N(1)-(5-phospho-beta-D-ribosyl)glycinamide + (6R)-10-formyltetrahydrofolate = N(2)-formyl-N(1)-(5-phospho-beta-D-ribosyl)glycinamide + (6S)-5,6,7,8-tetrahydrofolate + H(+) [RHEA:15053]

Sub-pathway: N(2)-formyl-N(1)-(5-phospho-D-ribosyl)glycinamide from N(1)-(5-phospho-D-ribosyl)glycinamide (formate route)
Step 1 of 1: phosphoribosylglycinamide formyltransferase 2 (EC 6.3.1.21). Genes: purT (AM1_0769, B0CFC6)
  N(1)-(5-phospho-beta-D-ribosyl)glycinamide + formate + ATP = N(2)-formyl-N(1)-(5-phospho-beta-D-ribosyl)glycinamide + ADP + phosphate + H(+) [RHEA:24829]

Sub-pathway: 5-amino-1-(5-phospho-D-ribosyl)imidazole from N(2)-formyl-N(1)-(5-phospho-D-ribosyl)glycinamide
Step 1 of 2: phosphoribosylformylglycinamidine synthase (EC 6.3.5.3). Genes: purS (AM1_1435, B0C7S2)
  N(2)-formyl-N(1)-(5-phospho-beta-D-ribosyl)glycinamide + L-glutamine + ATP + H2O = 2-formamido-N(1)-(5-O-phospho-beta-D-ribosyl)acetamidine + L-glutamate + ADP + phosphate + H(+) [RHEA:17129]
Step 2 of 2: phosphoribosylformylglycinamidine cyclo-ligase (EC 6.3.3.1). Genes: purM (AM1_0430, B0CAZ7)
  2-formamido-N(1)-(5-O-phospho-beta-D-ribosyl)acetamidine + ATP = 5-amino-1-(5-phospho-beta-D-ribosyl)imidazole + ADP + phosphate + H(+) [RHEA:23032]

Sub-pathway: 5-amino-1-(5-phospho-D-ribosyl)imidazole-4-carboxylate from 5-amino-1-(5-phospho-D-ribosyl)imidazole (N5-CAIR route)
Step 1 of 2: 5-(carboxyamino)imidazole ribonucleotide synthase (EC 6.3.4.18). Genes: purK (AM1_4761, B0C2E3)
  5-amino-1-(5-phospho-beta-D-ribosyl)imidazole + hydrogencarbonate + ATP = 5-carboxyamino-1-(5-phospho-D-ribosyl)imidazole + ADP + phosphate + 2 H(+) [RHEA:19317]
Step 2 of 2: 5-(carboxyamino)imidazole ribonucleotide mutase (EC 5.4.99.18). Genes: purE (AM1_0857, B0BYL6)
  5-carboxyamino-1-(5-phospho-D-ribosyl)imidazole + H(+) = 5-amino-1-(5-phospho-D-ribosyl)imidazole-4-carboxylate [RHEA:13193]

Sub-pathway: 5-amino-1-(5-phospho-D-ribosyl)imidazole-4-carboxamide from 5-amino-1-(5-phospho-D-ribosyl)imidazole-4-carboxylate
Step 2 of 2: adenylosuccinate lyase (EC 4.3.2.2). Genes: purB (AM1_5164, B0C8H1)
  (2S)-2-[5-amino-1-(5-phospho-beta-D-ribosyl)imidazole-4-carboxamido]succinate = 5-amino-1-(5-phospho-beta-D-ribosyl)imidazole-4-carboxamide + fumarate [RHEA:23920]
  N(6)-(1,2-dicarboxyethyl)-AMP = fumarate + AMP [RHEA:16853]

Sub-pathway: formate from 10-formyl-5,6,7,8-tetrahydrofolate
Step 1 of 1: formyltetrahydrofolate deformylase (EC 3.5.1.10). Genes: purU (AM1_4512, B0CG41)
  (6R)-10-formyltetrahydrofolate + H2O = (6S)-5,6,7,8-tetrahydrofolate + formate + H(+) [RHEA:19833]

Pathway: IMP biosynthesis via de novo pathway (purine metabolism) in Acaryochloris marina MBIC11017.
